L-ascorbate biosynthesis in Streptomyces angustmyceticus

Class: Cofactor biosynthesis. Proteins placed by automatic annotation (unreviewed entries).

Other members. Genes: San01_59830 (A0A5J4LSZ0)
